alpha-Linolenic acid metabolism - Capillimicrobium parvum
KEGG pathway sbae00592
Organism: Capillimicrobium parvum (Prokaryotes > Bacteria > Actinomycetota > Capillimicrobium)
Derived from the reference map by orthology, which does not show that the pathway is active here.
Class: Metabolism > Lipid metabolism

## Reactions
- 3-Oxo-OPC8-CoA => OPC6-CoA. OPC6-CoA + Acetyl-CoA <=> CoA + 3-Oxo-OPC8-CoA (R07891, EC 2.3.1.16). Catalysed by acetyl-CoA acyltransferase: thlA (DSM104329_02416), DSM104329_02539.
- 3-Oxo-OPC6-CoA => OPC4-CoA. OPC4-CoA + Acetyl-CoA <=> CoA + 3-Oxo-OPC6-CoA (R07895, EC 2.3.1.16). Catalysed by acetyl-CoA acyltransferase: thlA, DSM104329_02539.
- 3-Oxo-OPC4-CoA => (+)-7-Isojasmonic acid CoA. (+)-7-Isojasmonic acid CoA + Acetyl-CoA <=> CoA + 3-Oxo-OPC4-CoA (R07899, EC 2.3.1.16). Catalysed by acetyl-CoA acyltransferase: thlA, DSM104329_02539.
